Glycine, serine and threonine metabolism in Brettanomyces bruxellensis
Subsystem of ecModel (Yeast-Species-GEMs, ec_Dekkera_bruxellensis_GEM), a genome-scale metabolic model of Brettanomyces bruxellensis. It holds 46 reactions and 27 genes.

1. 4-hydroxy-L-threonine synthase, EC 4.2.3.1
   4-(phosphonooxy)-L-threonine + H2O → 4-hydroxy-L-threonine + phosphate  (cytoplasm)
   Genes: Dekkera_bruxellensis@Seq_5182

2. alanine glyoxylate aminotransferase, EC 2.6.1.44
   glyoxylate + L-alanine → L-glycine + pyruvate  (cytoplasm)
   Genes: A0A3F2Y1U9_DEKBR

3. glycine hydroxymethyltransferase (reversible) (No1)
   5,10-methylenetetrahydrofolate + H2O + L-glycine + 4.3403e-07 prot_A0A3F2Y108 → L-serine + THF  (cytoplasm)
   Genes: A0A3F2Y108_DEKBR

4. L-serine dehydrogenase, EC 1.1.1.381
   L-serine + NADP(+) → H+ + L-alpha-formylglycine + NADPH  (cytoplasm)
   Genes: A0A3F2XYV7_DEKBR

5. glycine hydroxymethyltransferase (No1)
   L-serine + THF + 4.3403e-07 prot_A0A3F2Y108 → 5,10-methylenetetrahydrofolate + H2O + L-glycine  (cytoplasm)
   Genes: A0A3F2Y108_DEKBR

6. tryptophan synthase (indoleglycerol phosphate) (No1)
   1-C-(indol-3-yl)glycerol 3-phosphate + L-serine + 5.7618e-06 prot_A0A3F2Y3U7 → glyceraldehyde 3-phosphate + H2O + L-tryptophan  (cytoplasm)
   Genes: A0A3F2Y3U7_DEKBR

7. aspartate kinase, EC 2.7.2.4
   ATP + L-aspartate → 4-phospho-L-aspartate + ADP  (cytoplasm)
   Genes: A0A3F2YA09_DEKBR

8. aspartate-semialdehyde dehydrogenase, EC 1.2.1.11
   4-phospho-L-aspartate + H+ + NADPH → L-aspartate 4-semialdehyde + NADP(+) + phosphate  (cytoplasm)
   Genes: A0A3F2Y4C8_DEKBR

9. homoserine dehydrogenase (NADH), EC 1.1.1.3
   H+ + L-aspartate 4-semialdehyde + NADH → L-homoserine + NAD  (cytoplasm)
   Genes: A0A3F2Y7I8_DEKBR

10. homoserine kinase, EC 2.7.1.39
   ATP + L-homoserine → ADP + H+ + O-phospho-L-homoserine  (cytoplasm)
   Genes: A0A3F2Y4R2_DEKBR

11. threonine synthase, EC 4.2.3.1
   H2O + O-phospho-L-homoserine → L-threonine + phosphate  (cytoplasm)
   Genes: Dekkera_bruxellensis@Seq_5182

12. threonine aldolase, EC 4.1.2.48
   L-threonine → acetaldehyde + L-glycine  (cytoplasm)
   Genes: A0A3F2Y2S5_DEKBR

13. homoserine dehydrogenase (NADP), EC 1.1.1.3
   H+ + L-aspartate 4-semialdehyde + NADPH → L-homoserine + NADP(+)  (cytoplasm)
   Genes: A0A3F2Y7I8_DEKBR

14. L-allo-threonine dehydrogenase, EC 1.1.1.381
   L-allothreonine + NADP(+) → H+ + L-2-amino-3-oxobutanoate + NADPH  (cytoplasm)
   Genes: A0A3F2XYV7_DEKBR

15. L-allo-threonine dehydrogenase (reversible), EC 1.1.1.381
   H+ + L-2-amino-3-oxobutanoate + NADPH → L-allothreonine + NADP(+)  (cytoplasm)
   Genes: A0A3F2XYV7_DEKBR

16. L-allo-threonine aldolase, EC 4.1.2.48
   L-allothreonine → acetaldehyde + L-glycine  (cytoplasm)
   Genes: A0A3F2Y2S5_DEKBR

17. sedoheptulose bisphosphatase, EC 3.1.3.37
   sedoheptulose 1,7-bisphosphate → phosphate + sedoheptulose 7-phosphate  (cytoplasm)
   Genes: A0A3F2Y5J8_DEKBR

18. L-threonine deaminase (No1)
   L-threonine [mitochondrion] + 9.6787e-07 prot_A0A3F2Y558 [cytoplasm] → 2-oxobutanoate [mitochondrion] + ammonium [mitochondrion]
   Genes: A0A3F2Y558_DEKBR

19. pyruvate dehydrogenase (No1)
   CoA [mitochondrion] + NAD [mitochondrion] + pyruvate [mitochondrion] + 5.7156e-07 prot_A0A3F2Y993 [cytoplasm] + 5.7156e-07 prot_A0A3F2XY33 [cytoplasm] + 5.7156e-07 prot_A0A3F2Y1T9 [cytoplasm] + 5.7156e-07 prot_A0A3F2Y5M0 [cytoplasm] + 5.7156e-07 prot_A0A3F2YAC7 [cytoplasm] → acetyl-CoA [mitochondrion] + CO2 [mitochondrion] + NADH [mitochondrion]
   Genes: A0A3F2Y5M0_DEKBR and A0A3F2YAC7_DEKBR and A0A3F2Y993_DEKBR and A0A3F2XY33_DEKBR and A0A3F2Y1T9_DEKBR

20. PS synthase (1-16:0, 2-16:1), ER membrane (No1)
   CDP-diacylglycerol (1-16:0, 2-16:1) [endoplasmic reticulum membrane] + L-serine [endoplasmic reticulum membrane] + 8.547e-07 prot_A0A3F2Y3X3 [cytoplasm] → H+ [endoplasmic reticulum membrane] + CMP [endoplasmic reticulum membrane] + phosphatidyl-L-serine (1-16:0, 2-16:1) [endoplasmic reticulum membrane]
   Genes: A0A3F2Y3X3_DEKBR

21. PS synthase (1-16:1, 2-16:1), ER membrane (No1)
   CDP-diacylglycerol (1-16:1, 2-16:1) [endoplasmic reticulum membrane] + L-serine [endoplasmic reticulum membrane] + 8.547e-07 prot_A0A3F2Y3X3 [cytoplasm] → H+ [endoplasmic reticulum membrane] + CMP [endoplasmic reticulum membrane] + phosphatidyl-L-serine (1-16:1, 2-16:1) [endoplasmic reticulum membrane]
   Genes: A0A3F2Y3X3_DEKBR

22. PS synthase (1-18:0, 2-16:1), ER membrane (No1)
   CDP-diacylglycerol (1-18:0, 2-16:1) [endoplasmic reticulum membrane] + L-serine [endoplasmic reticulum membrane] + 8.547e-07 prot_A0A3F2Y3X3 [cytoplasm] → H+ [endoplasmic reticulum membrane] + CMP [endoplasmic reticulum membrane] + phosphatidyl-L-serine (1-18:0, 2-16:1) [endoplasmic reticulum membrane]
   Genes: A0A3F2Y3X3_DEKBR

23. PS synthase (1-18:1, 2-16:1), ER membrane (No1)
   CDP-diacylglycerol (1-18:1, 2-16:1) [endoplasmic reticulum membrane] + L-serine [endoplasmic reticulum membrane] + 8.547e-07 prot_A0A3F2Y3X3 [cytoplasm] → H+ [endoplasmic reticulum membrane] + CMP [endoplasmic reticulum membrane] + phosphatidyl-L-serine (1-18:1, 2-16:1) [endoplasmic reticulum membrane]
   Genes: A0A3F2Y3X3_DEKBR

24. PS synthase (1-16:0, 2-18:1), ER membrane (No1)
   CDP-diacylglycerol (1-16:0, 2-18:1) [endoplasmic reticulum membrane] + L-serine [endoplasmic reticulum membrane] + 8.547e-07 prot_A0A3F2Y3X3 [cytoplasm] → H+ [endoplasmic reticulum membrane] + CMP [endoplasmic reticulum membrane] + phosphatidyl-L-serine (1-16:0, 2-18:1) [endoplasmic reticulum membrane]
   Genes: A0A3F2Y3X3_DEKBR

25. PS synthase (1-16:1, 2-18:1), ER membrane (No1)
   CDP-diacylglycerol (1-16:1, 2-18:1) [endoplasmic reticulum membrane] + L-serine [endoplasmic reticulum membrane] + 8.547e-07 prot_A0A3F2Y3X3 [cytoplasm] → H+ [endoplasmic reticulum membrane] + CMP [endoplasmic reticulum membrane] + phosphatidyl-L-serine (1-16:1, 2-18:1) [endoplasmic reticulum membrane]
   Genes: A0A3F2Y3X3_DEKBR

26. PS synthase (1-18:0, 2-18:1), ER membrane (No1)
   CDP-diacylglycerol (1-18:0, 2-18:1) [endoplasmic reticulum membrane] + L-serine [endoplasmic reticulum membrane] + 8.547e-07 prot_A0A3F2Y3X3 [cytoplasm] → H+ [endoplasmic reticulum membrane] + CMP [endoplasmic reticulum membrane] + phosphatidyl-L-serine (1-18:0, 2-18:1) [endoplasmic reticulum membrane]
   Genes: A0A3F2Y3X3_DEKBR

27. PS synthase (1-18:1, 2-18:1), ER membrane (No1)
   CDP-diacylglycerol (1-18:1, 2-18:1) [endoplasmic reticulum membrane] + L-serine [endoplasmic reticulum membrane] + 8.547e-07 prot_A0A3F2Y3X3 [cytoplasm] → H+ [endoplasmic reticulum membrane] + CMP [endoplasmic reticulum membrane] + phosphatidyl-L-serine (1-18:1, 2-18:1) [endoplasmic reticulum membrane]
   Genes: A0A3F2Y3X3_DEKBR

28. O-succinylhomoserine lyase (L-cysteine), EC 4.4.1.1
   L-cysteine + O-succinyl-L-homoserine → H+ + L-cystathionine + succinate  (cytoplasm)
   Genes: A0A3F2Y910_DEKBR

29. O-succinylhomoserine lyase (L-cysteine) (reversible), EC 4.4.1.1
   H+ + L-cystathionine + succinate → L-cysteine + O-succinyl-L-homoserine  (cytoplasm)
   Genes: A0A3F2Y910_DEKBR

30. phosphoserine phosphatase (L-serine), EC 3.1.3.3
   3-phospho-serine + H2O → L-serine + phosphate  (cytoplasm)
   Genes: A0A3F2Y628_DEKBR

31. phosphoserine transaminase, EC 2.6.1.52
   3-phospho-hydroxypyruvate + L-glutamate → 2-oxoglutarate + 3-phospho-serine  (cytoplasm)
   Genes: A0A3F2XZ38_DEKBR

32. 5-aminolevulinate synthase (No1)
   H+ [mitochondrion] + L-glycine [mitochondrion] + succinyl-CoA [mitochondrion] + 0.00042215 prot_A0A3F2XZT4 [cytoplasm] → 5-aminolevulinate [mitochondrion] + CO2 [mitochondrion] + CoA [mitochondrion]
   Genes: A0A3F2XZT4_DEKBR

33. diphosphoglyceromutase (No1)
   1,3-bisphospho-D-glycerate + 8.6806e-08 prot_A0A3F2Y365 → 2,3-bisphospho-D-glyceric acid + H+  (cytoplasm)
   Genes: A0A3F2Y365_DEKBR

34. diphosphoglyceromutase (reversible) (No1)
   2,3-bisphospho-D-glyceric acid + H+ + 8.6806e-08 prot_A0A3F2Y365 → 1,3-bisphospho-D-glycerate  (cytoplasm)
   Genes: A0A3F2Y365_DEKBR

35. glycine hydroxymethyltransferase (No1)
   L-serine [mitochondrion] + THF [mitochondrion] + 4.3403e-07 prot_A0A3F2Y108 [cytoplasm] → 5,10-methylenetetrahydrofolate [mitochondrion] + H2O [mitochondrion] + L-glycine [mitochondrion]
   Genes: A0A3F2Y108_DEKBR

36. glycine hydroxymethyltransferase (reversible) (No1)
   5,10-methylenetetrahydrofolate [mitochondrion] + H2O [mitochondrion] + L-glycine [mitochondrion] + 4.3403e-07 prot_A0A3F2Y108 [cytoplasm] → L-serine [mitochondrion] + THF [mitochondrion]
   Genes: A0A3F2Y108_DEKBR

37. glycine-cleavage complex (lipoamide) (No1)
   dihydrolipoamide [mitochondrion] + NAD [mitochondrion] + 3.0899e-07 prot_A0A3F2XZK2 [cytoplasm] + 3.0899e-07 prot_A0A3F2Y5R0 [cytoplasm] + 3.0899e-07 prot_A0A3F2Y993 [cytoplasm] → H+ [mitochondrion] + lipoamide [mitochondrion] + NADH [mitochondrion]
   Genes: A0A3F2XZK2_DEKBR and A0A3F2Y993_DEKBR and A0A3F2Y5R0_DEKBR

38. oxoglutarate dehydrogenase (lipoamide) (No1)
   2-oxoglutarate [mitochondrion] + H+ [mitochondrion] + lipoamide [mitochondrion] + 4.2801e-07 prot_A0A3F2XZK2 [cytoplasm] + 4.2801e-07 prot_A0A3F2Y5R0 [cytoplasm] + 4.2801e-07 prot_A0A3F2Y993 [cytoplasm] → CO2 [mitochondrion] + S(8)-succinyldihydrolipoamide [mitochondrion]
   Genes: A0A3F2XZK2_DEKBR and A0A3F2Y993_DEKBR and A0A3F2Y5R0_DEKBR

39. oxoglutarate dehydrogenase (dihydrolipoamide S-succinyltransferase) (No1)
   CoA [mitochondrion] + S(8)-succinyldihydrolipoamide [mitochondrion] + 3.0899e-07 prot_A0A3F2XZK2 [cytoplasm] + 3.0899e-07 prot_A0A3F2Y5R0 [cytoplasm] + 3.0899e-07 prot_A0A3F2Y993 [cytoplasm] → dihydrolipoamide [mitochondrion] + succinyl-CoA [mitochondrion]
   Genes: A0A3F2XZK2_DEKBR and A0A3F2Y993_DEKBR and A0A3F2Y5R0_DEKBR

40. phosphoglycerate dehydrogenase (No1)
   3-phosphonato-D-glycerate(3-) + NAD + 7.215e-08 prot_A0A3F2Y1K5 → 3-phospho-hydroxypyruvate + H+ + NADH  (cytoplasm)
   Genes: A0A3F2Y1K5_DEKBR

41. phosphoglycerate mutase (arm)
   3-phosphonato-D-glycerate(3-) → pmet_r_0893  (cytoplasm)
   Genes: A0A3F2Y364_DEKBR or A0A3F2Y365_DEKBR

42. phosphoglycerate mutase (No1)
   pmet_r_0893 + 8.6806e-08 prot_A0A3F2Y364 → 2-phospho-D-glyceric acid  (cytoplasm)
   Genes: A0A3F2Y364_DEKBR

43. phosphoglycerate mutase (reversible) (arm)
   2-phospho-D-glyceric acid → pmet_r_0893_REV  (cytoplasm)
   Genes: A0A3F2Y364_DEKBR or A0A3F2Y365_DEKBR

44. phosphoglycerate mutase (reversible) (No1)
   8.6806e-08 prot_A0A3F2Y364 + pmet_r_0893_REV → 3-phosphonato-D-glycerate(3-)  (cytoplasm)
   Genes: A0A3F2Y364_DEKBR

45. phosphoglycerate mutase (reversible) (No2)
   8.6806e-08 prot_A0A3F2Y365 + pmet_r_0893_REV → 3-phosphonato-D-glycerate(3-)  (cytoplasm)
   Genes: A0A3F2Y365_DEKBR

46. phosphoglycerate mutase (No2)
   8.6806e-08 prot_A0A3F2Y365 + pmet_r_0893 → 2-phospho-D-glyceric acid  (cytoplasm)
   Genes: A0A3F2Y365_DEKBR